Tetrahydrofolate interconversion in Alpinimonas psychrophila

Class: One-carbon metabolism. Proteins placed by automatic annotation (unreviewed entries).

Member: glycine hydroxymethyltransferase (EC 2.1.2.1). Genes: glyA (FB555_002109, A0A7W3PPX1)
  (6R)-5,10-methylene-5,6,7,8-tetrahydrofolate + glycine + H2O = (6S)-5,6,7,8-tetrahydrofolate + L-serine [RHEA:15481]
Member: methylenetetrahydrofolate dehydrogenase (NADP(+)) (EC 1.5.1.5); methenyltetrahydrofolate cyclohydrolase (EC 3.5.4.9). Genes: folD (FB555_002110, A0A7W3PQ76)
  (6R)-5,10-methylene-5,6,7,8-tetrahydrofolate + NADP(+) = (6R)-5,10-methenyltetrahydrofolate + NADPH [RHEA:22812]
  (6R)-5,10-methenyltetrahydrofolate + H2O = (6R)-10-formyltetrahydrofolate + H(+) [RHEA:23700]
